Pathway: Glycosphingolipid biosynthesis - lacto and neolacto series - Myotis myotis (greater mouse-eared bat)
KEGG pathway mmyo00601
Organism: Myotis myotis (greater mouse-eared bat) (Eukaryotes > Animals > Mammals > Chiroptera)
Projected from a reference pathway through KEGG orthologs, so not all of it need apply to this organism.
Class: Metabolism > Glycan biosynthesis and metabolism

Glycosphingolipid biosynthesis, lacto-series, LacCer => Lc4Cer (module M00070, complete in this genome)
1) Lactosylceramide => Lc3Cer. UDP-N-acetyl-D-glucosamine + Lactosylceramide <=> UDP + Lc3Cer (R05971, EC 2.4.1.206). Catalysed by beta-1,3-N-acetylglucosaminyltransferase 5: B3GNT5 (118676517).
2) Lc3Cer => Lc4Cer. UDP-D-galactose + Lc3Cer <=> UDP + Lc4Cer (R06006, EC 2.4.1.86). Catalysed by beta-1,3-galactosyltransferase 5: B3GALT5 (118677226); beta-1,3-galactosyltransferase 1: B3GALT1 (118662257); beta-1,3-galactosyltransferase 2: B3GALT2 (118678703).

Further reactions
Lc3Cer => Paragloboside. UDP-D-galactose + Lc3Cer <=> UDP + Paragloboside (R05977, EC 2.4.1.275, 2.4.1.-). Catalysed by beta-1,4-galactosyltransferase 1: B4GALT1 (118667396); beta-1,4-galactosyltransferase 2: B4GALT2 (118675840); beta-1,4-galactosyltransferase 3: 118649278, B4GALT3 (118673347); beta-1,4-galactosyltransferase 4: B4GALT4 (118677233).
Lc4Cer => 3'-isoLM1. CMP-N-acetylneuraminate + Lc4Cer <=> CMP + 3'-isoLM1 (R06153, EC 2.4.3.6). Catalysed by N-acetyllactosaminide alpha-2,3-sialyltransferase (sialyltransferase 6): ST3GAL3 (118675289); beta-galactoside alpha-2,3-sialyltransferase (sialyltransferase 4C): 118678149.
Lc4Cer => IV2Fuc-Lc4Cer. GDP-L-fucose + Lc4Cer <=> GDP + IV2Fuc-Lc4Cer (R06156, EC 2.4.1.69). Catalysed by galactoside 2-L-fucosyltransferase 1/2: 118655350, FUT2 (118655402), FUT1 (118655429).
IV2Fuc-Lc4Cer => Type IA glycolipid. UDP-N-acetyl-D-galactosamine + IV2Fuc-Lc4Cer <=> UDP + Type IA glycolipid (R06167, EC 2.4.1.40). Catalysed by histo-blood group ABO system transferase: ABO (118666916).
IV2Fuc-Lc4Cer => Type IB glycolipid. UDP-D-galactose + IV2Fuc-Lc4Cer <=> UDP + Type IB glycolipid (R06168, EC 2.4.1.37). Catalysed by histo-blood group ABO system transferase: ABO.
Lc4Cer => (Gal)3 (Glc)1 (GlcNAc)1 (Cer)1. UDP-D-galactose + Lc4Cer <=> UDP + G00038 (R06169, EC 2.4.1.87). Catalysed by N-acetyllactosaminide 3-alpha-galactosyltransferase: GGTA1 (118667122).
(Gal)3 (Glc)1 (GlcNAc)1 (Cer)1 => Type IB glycolipid. GDP-L-fucose + G00038 <=> GDP + Type IB glycolipid (R06170, EC 2.4.1.69). Catalysed by galactoside 2-L-fucosyltransferase 1/2: 118655350, FUT2, FUT1.
Paragloboside => nLc5Cer. UDP-N-acetyl-D-glucosamine + Paragloboside <=> UDP + nLc5Cer (R05975, EC 2.4.1.149). Catalysed by N-acetyllactosaminide beta-1,3-N-acetylglucosaminyltransferase: B3GNT2 (118668951); beta-1,3-N-acetylglucosaminyltransferase 3: B3GNT3 (118658722); beta-1,3-N-acetylglucosaminyltransferase 4: B3GNT4 (118678265).
nLc5Cer => nLc6Cer. UDP-D-galactose + nLc5Cer <=> UDP + nLc6Cer (R06033, EC 2.4.1.-). Catalysed by beta-1,4-galactosyltransferase 1: B4GALT1; beta-1,4-galactosyltransferase 3: 118649278, B4GALT3; beta-1,4-galactosyltransferase 4: B4GALT4.
nLc6Cer => nLc7Cer. UDP-N-acetyl-D-glucosamine + nLc6Cer <=> UDP + nLc7Cer (R05974, EC 2.4.1.149). Catalysed by N-acetyllactosaminide beta-1,3-N-acetylglucosaminyltransferase: B3GNT2; beta-1,3-N-acetylglucosaminyltransferase 3: B3GNT3.
nLc6Cer => VI2Fuc-nLc6. GDP-L-fucose + nLc6Cer <=> GDP + VI2Fuc-nLc6 (R06035, EC 2.4.1.69). Catalysed by galactoside 2-L-fucosyltransferase 1/2: 118655350, FUT2, FUT1.
VI2Fuc-nLc6 => (Gal)3 (Glc)1 (GlcNAc)2 (LFuc)2 (Cer)1. GDP-L-fucose + VI2Fuc-nLc6 <=> GDP + G00081 (R06076, EC 2.4.1.152). Catalysed by 4-galactosyl-N-acetylglucosaminide 3-alpha-L-fucosyltransferase: FUT9 (118660694); galactoside alpha-1,3-fucosyltransferase 4: FUT4 (118664502).
(Gal)3 (Glc)1 (GlcNAc)2 (LFuc)2 (Cer)1 => Trifucosyl Lewis y. GDP-L-fucose + G00081 <=> GDP + Trifucosyl Lewis y (R06227, EC 2.4.1.152, 2.4.1.-). Catalysed by 4-galactosyl-N-acetylglucosaminide 3-alpha-L-fucosyltransferase: FUT9; galactoside alpha-1,3-fucosyltransferase 4: FUT4.
VI2Fuc-nLc6 => (Gal)4 (Glc)1 (GlcNAc)2 (LFuc)1 (Cer)1. UDP-D-galactose + VI2Fuc-nLc6 <=> UDP + G00083 (R06190, EC 2.4.1.37). Catalysed by histo-blood group ABO system transferase: ABO.
VI2Fuc-nLc6 => (Gal)3 (GalNAc)1 (Glc)1 (GlcNAc)2 (LFuc)1 (Cer)1. UDP-N-acetyl-D-galactosamine + VI2Fuc-nLc6 <=> UDP + G00072 (R06193, EC 2.4.1.40). Catalysed by histo-blood group ABO system transferase: ABO.
nLc6Cer => VI3NeuAc-nLc6Cer. CMP-N-acetylneuraminate + nLc6Cer <=> CMP + VI3NeuAc-nLc6Cer (R06037, EC 2.4.3.6). Catalysed by N-acetyllactosaminide alpha-2,3-sialyltransferase (sialyltransferase 10): ST3GAL6 (118676541).
nLc6Cer => V3Fuc-nLc6Cer. GDP-L-fucose + nLc6Cer <=> GDP + V3Fuc-nLc6Cer (R06038, EC 2.4.1.152, 2.4.1.-). Catalysed by 4-galactosyl-N-acetylglucosaminide 3-alpha-L-fucosyltransferase: FUT9; galactoside alpha-1,3-fucosyltransferase 4: FUT4.
V3Fuc-nLc6Cer => V3Fuc,III3Fuc-nLc6Cer. GDP-L-fucose + V3Fuc-nLc6Cer <=> GDP + V3Fuc,III3Fuc-nLc6Cer (R06221, EC 2.4.1.152, 2.4.1.-). Catalysed by 4-galactosyl-N-acetylglucosaminide 3-alpha-L-fucosyltransferase: FUT9; galactoside alpha-1,3-fucosyltransferase 4: FUT4.
nLc6Cer => (Gal)3 (Glc)1 (GlcNAc)3 (Cer)1. UDP-N-acetyl-D-glucosamine + nLc6Cer <=> UDP + G00077 (R06189, EC 2.4.1.150). Catalysed by N-acetyllactosaminide beta-1,6-N-acetylglucosaminyltransferase: GCNT2 (118675060), 118675062.
nLc6Cer => III3Fuc-nLc6Cer. GDP-L-fucose + nLc6Cer <=> GDP + III3Fuc-nLc6Cer (R06230, EC 2.4.1.152, 2.4.1.-). Catalysed by 4-galactosyl-N-acetylglucosaminide 3-alpha-L-fucosyltransferase: FUT9; galactoside alpha-1,3-fucosyltransferase 4: FUT4.
Paragloboside => IV3Gala-nLc4-Cer. UDP-D-galactose + Paragloboside <=> UDP + IV3Gala-nLc4-Cer (R05978, EC 2.4.1.87). Catalysed by N-acetyllactosaminide 3-alpha-galactosyltransferase: GGTA1.
IV3Gala-nLc4-Cer => Type II B antigen. GDP-L-fucose + IV3Gala-nLc4-Cer <=> GDP + Type II B antigen (R06027, EC 2.4.1.-). Catalysed by galactoside 2-L-fucosyltransferase 1/2: 118655350, FUT2, FUT1.
Paragloboside => IV2Fuc-nLc4Cer. GDP-L-fucose + Paragloboside <=> GDP + IV2Fuc-nLc4Cer (R06024, EC 2.4.1.69). Catalysed by galactoside 2-L-fucosyltransferase 1/2: 118655350, FUT2, FUT1.
IV2Fuc-nLc4Cer => Type II B antigen. UDP-D-galactose + IV2Fuc-nLc4Cer <=> UDP + Type II B antigen (R06029, EC 2.4.1.37). Catalysed by histo-blood group ABO system transferase: ABO.
IV2Fuc-nLc4Cer => III3,IV2Fuc-nLc4Cer. GDP-L-fucose + IV2Fuc-nLc4Cer <=> GDP + III3,IV2Fuc-nLc4Cer (R06095, EC 2.4.1.152, 2.4.1.-). Catalysed by 4-galactosyl-N-acetylglucosaminide 3-alpha-L-fucosyltransferase: FUT9; galactoside alpha-1,3-fucosyltransferase 4: FUT4.
IV2Fuc-nLc4Cer => Type II A antigen. UDP-N-acetyl-D-galactosamine + IV2Fuc-nLc4Cer <=> UDP + Type II A antigen (R06187, EC 2.4.1.40). Catalysed by histo-blood group ABO system transferase: ABO.
Paragloboside => III3Fuc-nLc4Cer. GDP-L-fucose + Paragloboside <=> GDP + III3Fuc-nLc4Cer (R06025, EC 2.4.1.152, 2.4.1.-). Catalysed by 4-galactosyl-N-acetylglucosaminide 3-alpha-L-fucosyltransferase: FUT9; galactoside alpha-1,3-fucosyltransferase 4: FUT4.
Paragloboside => Sialyl-3-paragloboside. CMP-N-acetylneuraminate + Paragloboside <=> CMP + Sialyl-3-paragloboside (R06026, EC 2.4.3.6). Catalysed by N-acetyllactosaminide alpha-2,3-sialyltransferase (sialyltransferase 10): ST3GAL6.
Sialyl-3-paragloboside => 3',8'-LD1. CMP-N-acetylneuraminate + Sialyl-3-paragloboside <=> CMP + 3',8'-LD1 (R06032, EC 2.4.3.8). Catalysed by alpha-N-acetylneuraminate alpha-2,8-sialyltransferase (sialyltransferase 8A): ST8SIA1 (118650342).
Sialyl-3-paragloboside => IV3NeuAc,III3Fuc-nLc4Cer. GDP-L-fucose + Sialyl-3-paragloboside <=> GDP + IV3NeuAc,III3Fuc-nLc4Cer (R06075, EC 2.4.1.-). Catalysed by galactoside alpha-1,3-fucosyltransferase 4: FUT4; galactoside alpha-1,3-fucosyltransferase 7: FUT7 (118655292).
Sialyl-3-paragloboside => IV4GalNAcb-SPG ganglioside. Sialyl-3-paragloboside + UDP-N-acetyl-D-galactosamine <=> IV4GalNAcb-SPG ganglioside + UDP (R13169, EC 2.4.1.165). Catalysed by beta-1,4-N-acetylgalactosaminyltransferase 2: B4GALNT2 (118672372).
Paragloboside => IV4Gala-nLc4-Cer. UDP-D-galactose + Paragloboside <=> UDP + IV4Gala-nLc4-Cer (R11375, EC 2.4.1.228). Catalysed by lactosylceramide 4-alpha-galactosyltransferase: A4GALT (118651428).
Paragloboside => PX2. UDP-N-acetyl-D-galactosamine + Paragloboside <=> UDP + PX2 (R11378, EC 2.4.1.79). Catalysed by galactosylgalactosylglucosylceramide beta-D-acetylgalactosaminyltransferase: B3GALNT1 (118676619).
Gal-TypeIIA glycolipid => Type IIIH glycolipid. GDP-L-fucose + Gal-TypeIIA glycolipid <=> GDP + Type IIIH glycolipid (R06031, EC 2.4.1.69). Catalysed by galactoside 2-L-fucosyltransferase 1/2: 118655350, FUT2, FUT1.
Type IIIH glycolipid => Type IIIA glycolipid. UDP-N-acetyl-D-galactosamine + Type IIIH glycolipid <=> UDP + Type IIIA glycolipid (R06197, EC 2.4.1.40). Catalysed by histo-blood group ABO system transferase: ABO.
nLc8Cer => (Gal)4 (Glc)1 (GlcNAc)3 (LFuc)1 (Cer)1. GDP-L-fucose + nLc8Cer <=> GDP + G00084 (R06039, EC 2.4.1.152, 2.4.1.-). Catalysed by 4-galactosyl-N-acetylglucosaminide 3-alpha-L-fucosyltransferase: FUT9; galactoside alpha-1,3-fucosyltransferase 4: FUT4.
(Gal)4 (Glc)1 (GlcNAc)3 (LFuc)1 (Cer)1 => (Gal)4 (Glc)1 (GlcNAc)3 (LFuc)2 (Cer)1. GDP-L-fucose + G00084 <=> GDP + G00085 (R06222, EC 2.4.1.152, 2.4.1.-). Catalysed by 4-galactosyl-N-acetylglucosaminide 3-alpha-L-fucosyltransferase: FUT9; galactoside alpha-1,3-fucosyltransferase 4: FUT4.
(Gal)4 (Glc)1 (GlcNAc)3 (LFuc)2 (Cer)1 => (Gal)4 (Glc)1 (GlcNAc)3 (LFuc)3 (Cer)1. GDP-L-fucose + G00085 <=> GDP + G00086 (R06224, EC 2.4.1.152, 2.4.1.-). Catalysed by 4-galactosyl-N-acetylglucosaminide 3-alpha-L-fucosyltransferase: FUT9; galactoside alpha-1,3-fucosyltransferase 4: FUT4.
(Gal)4 (GalNAc)1 (Glc)1 (GlcNAc)2 (LFuc)1 (Cer)1 => (Gal)4 (GalNAc)1 (Glc)1 (GlcNAc)2 (LFuc)2 (Cer)1. GDP-L-fucose + G00073 <=> GDP + G00074 (R06041, EC 2.4.1.69). Catalysed by galactoside 2-L-fucosyltransferase 1/2: 118655350, FUT2, FUT1.
(Gal)4 (GalNAc)1 (Glc)1 (GlcNAc)2 (LFuc)2 (Cer)1 => Type IIIAb. UDP-N-acetyl-D-galactosamine + G00074 <=> UDP + Type IIIAb (R06191, EC 2.4.1.40). Catalysed by histo-blood group ABO system transferase: ABO.
GDP-L-fucose + iso-nLc8Cer <=> GDP + Monofucosyllactoisooctaosylceramide (R06085, EC 2.4.1.69). Catalysed by galactoside 2-L-fucosyltransferase 1/2: 118655350, FUT2, FUT1.
GDP-L-fucose + Monofucosyllactoisooctaosylceramide <=> GDP + G00079 (R06086, EC 2.4.1.69). Catalysed by galactoside 2-L-fucosyltransferase 1/2: 118655350, FUT2, FUT1.
GDP-L-fucose + iso-nLc8Cer <=> GDP + Monofucosyllactoisooctaosylceramide (R06089, EC 2.4.1.69). Catalysed by galactoside 2-L-fucosyltransferase 1/2: 118655350, FUT2, FUT1.
GDP-L-fucose + Monofucosyllactoisooctaosylceramide <=> GDP + G00079 (R06090, EC 2.4.1.69). Catalysed by galactoside 2-L-fucosyltransferase 1/2: 118655350, FUT2, FUT1.

Modules complete in this genome
Glycosphingolipid biosynthesis, lacto-series, LacCer => Lc4Cer (M00070)
Glycosphingolipid biosynthesis, neolacto-series, LacCer => nLc4Cer (M00071)
